L-proline biosynthesis in Paenibacillus tianmuensis

Class: Amino-acid biosynthesis. Proteins placed by automatic annotation (unreviewed entries).

Sub-pathway: L-glutamate 5-semialdehyde from L-glutamate
Step 1 of 2: glutamate 5-kinase (EC 2.7.2.11). Genes: proB (SAMN04487970_1009144, A0A1G4QXJ7)
  L-glutamate + ATP = L-glutamyl 5-phosphate + ADP [RHEA:14877]
Step 2 of 2: glutamate-5-semialdehyde dehydrogenase (EC 1.2.1.41). Genes: proA (SAMN04487970_1009143, A0A1G4QXQ8)
  L-glutamate 5-semialdehyde + phosphate + NADP(+) = L-glutamyl 5-phosphate + NADPH + H(+) [RHEA:19541]

Sub-pathway: L-glutamate 5-semialdehyde from L-ornithine
Step 1 of 1: ornithine aminotransferase (EC 2.6.1.13). Genes: rocD (SAMN04487970_1004153, A0A1G4PXH2)
  a 2-oxocarboxylate + L-ornithine = L-glutamate 5-semialdehyde + an L-alpha-amino acid [RHEA:13877]

Sub-pathway: L-proline from L-glutamate 5-semialdehyde
Step 1 of 1: pyrroline-5-carboxylate reductase (EC 1.5.1.2). Genes: proC (SAMN04487970_1009142, A0A1G4QY83)
  L-proline + NAD(+) = (S)-1-pyrroline-5-carboxylate + NADH + 2 H(+) [RHEA:14105]
  L-proline + NADP(+) = (S)-1-pyrroline-5-carboxylate + NADPH + 2 H(+) [RHEA:14109]
Step 1 of 1: pyrroline-5-carboxylate reductase (EC 1.5.1.2). Genes: proC (SAMN04487970_100410, A0A1G4PTE0)
  L-proline + NADP(+) = (S)-1-pyrroline-5-carboxylate + NADPH + 2 H(+) [RHEA:14109]
  L-proline + NAD(+) = (S)-1-pyrroline-5-carboxylate + NADH + 2 H(+) [RHEA:14105]
